A KEGG organism pathway
Organism: Xylanimonas cellulosilytica (Prokaryotes > Bacteria > Actinomycetota > Xylanimonas)
Derived from the reference map by orthology, which does not show that the pathway is active here.

[Genes]
  Xcel_3339: Epoxide hydrolase domain protein [K21159]

This pathway is Biosynthesis of enediyne antibiotics - Xylanimonas cellulosilytica.
KEGG pathway xce01059
Class: Metabolism > Metabolism of terpenoids and polyketides
